AGORA2 Rhodococcus equi 103S: Sphingolipid metabolism
Organism: Rhodococcus equi 103S
8 reactions and 6 genes.

1. N-Acetyl-D-galactosaminyl-(N-acetylneuraminyl)-D-galactosyl-D-glucosylceramide Hydrolase
   N-Acetyl-D-galactosaminyl-1,4-beta-N-acetylneuraminyl-2,3-alpha-D- galactosyl-1,4-beta-D-glucosylceramide + Water <=> N-acetylneuraminate + GA2  (cytosol)
   Genes: REQ_RS05110 or REQ_RS10125 or WP_041674444.1 or WP_041674670.1

2. (N-Acetylneuraminyl)-D-galactosyl-D-glucosylceramide hydrolase
   beta-D-Galactosyl-1,4-beta-D-glucosylceramide + N-acetylneuraminate <=> alpha-N-acetylneuraminosyl-(2->3)-beta-D-galactosyl-(1->4)-beta-D-glucosylceramide(1-) + Water  (cytosol)
   Genes: REQ_RS05110 or WP_041674444.1 or REQ_RS10125 or WP_041674670.1

3. beta-D-Galactosyl-1,4-beta-D-glucosylceramide galactohydrolase
   beta-D-Galactosyl-1,4-beta-D-glucosylceramide + Water <=> D-Galactose + D-glucosyl-N-acylsphingosine  (cytosol)
   Genes: REQ_RS13135

4. beta-D-Galactosyl-1,4-beta-D-glucosylceramide galactohydrolase
   beta-D-Galactosyl-1,4-beta-D-glucosylceramide + Water <=> beta D-Galactose + D-glucosyl-N-acylsphingosine  (cytosol)
   Genes: REQ_RS13135

5. Phosphatidate Phosphatase, EC 3.1.3.4
   ceramide 1-phosphate(2-) + Water => N-acylsphingosine + hydrogenphosphate  (cytosol)
   Genes: WP_013414822.1

6. Phosphatidate Phosphatase, EC 3.1.3.4
   Water + sphingosine 1-phosphate(1-) => hydrogenphosphate + sphingosine(1+)  (cytosol)
   Genes: WP_013414822.1

7. Sialidase, Cytosol (Neu2)
   N-acetylneuraminosyl-D-galactosyl-N-acetyl-D-galactosaminyl-(N-acetylneuraminosyl)-D-galactosyl-D-glucosylceramide dianion + Water => N-acetylneuraminate + ganglioside GM1  (cytosol)
   Genes: WP_041674444.1 or REQ_RS10125 or WP_041674670.1 or REQ_RS05110

8. 3-Sn-Phosphatidate Phosphohydrolase Sphingolipid Metabolism, EC 3.1.3.4
   Water + (2S,3R)-2-azaniumyl-3-hydroxyoctadecyl phosphate => hydrogenphosphate + sphinganine(1+)  (cytosol)
   Genes: WP_013414822.1

Genes: REQ_RS05110, REQ_RS10125, WP_041674444.1, WP_041674670.1, REQ_RS13135, WP_013414822.1